# Redox homeostasis > ascorbate-based redox regulation > ascorbate metabolism > L-galactose biosynthesis pathway

Organism: Beta vulgaris
Source: MapMan bin assignment (PLAZA 5.0)

Redox homeostasis > ascorbate-based redox regulation > ascorbate metabolism > L-galactose biosynthesis pathway > phosphomannose isomerase (PMI) (2):
EL10Ac4g08504, EL10Ac2g04561

Redox homeostasis > ascorbate-based redox regulation > ascorbate metabolism > L-galactose biosynthesis pathway > phosphomannomutase (PMM) (2):
EL10Ac1g02076 EL10Ac7g16340

Redox homeostasis > ascorbate-based redox regulation > ascorbate metabolism > L-galactose biosynthesis pathway > GDP-D-mannose pyrophosphorylase (VTC1) (1):
EL10Ac2g04693

Redox homeostasis > ascorbate-based redox regulation > ascorbate metabolism > L-galactose biosynthesis pathway > GDP-D-mannose-epimerase (GME) (1):
EL10Ac4g09137

Redox homeostasis > ascorbate-based redox regulation > ascorbate metabolism > L-galactose biosynthesis pathway > GDP-L-galactose phosphorylase (VTC2/5) (2):
EL10Ac2g04467 EL10Ac4g07748

Redox homeostasis > ascorbate-based redox regulation > ascorbate metabolism > L-galactose biosynthesis pathway > L-galactose-1-phosphate phosphatase (VTC4) (1):
EL10Ac8g20217

Redox homeostasis > ascorbate-based redox regulation > ascorbate metabolism > L-galactose biosynthesis pathway > L-galactose dehydrogenase (GalDH) (1):
EL10Ac9g22141

Redox homeostasis > ascorbate-based redox regulation > ascorbate metabolism > L-galactose biosynthesis pathway > L-galactono-1,4-lactone dehydrogenase (GLDH) (1):
EL10Ac3g07189

Identifier: 10.5.6.1
Parent bin: Redox homeostasis > ascorbate-based redox regulation > ascorbate metabolism
Child terms with annotated genes: Redox homeostasis > ascorbate-based redox regulation > ascorbate metabolism > L-galactose biosynthesis pathway > phosphomannose isomerase (PMI) (2); Redox homeostasis > ascorbate-based redox regulation > ascorbate metabolism > L-galactose biosynthesis pathway > phosphomannomutase (PMM) (2); Redox homeostasis > ascorbate-based redox regulation > ascorbate metabolism > L-galactose biosynthesis pathway > GDP-D-mannose pyrophosphorylase (VTC1) (1); Redox homeostasis > ascorbate-based redox regulation > ascorbate metabolism > L-galactose biosynthesis pathway > GDP-D-mannose-epimerase (GME) (1); Redox homeostasis > ascorbate-based redox regulation > ascorbate metabolism > L-galactose biosynthesis pathway > GDP-L-galactose phosphorylase (VTC2/5) (2); Redox homeostasis > ascorbate-based redox regulation > ascorbate metabolism > L-galactose biosynthesis pathway > L-galactose-1-phosphate phosphatase (VTC4) (1); Redox homeostasis > ascorbate-based redox regulation > ascorbate metabolism > L-galactose biosynthesis pathway > L-galactose dehydrogenase (GalDH) (1); Redox homeostasis > ascorbate-based redox regulation > ascorbate metabolism > L-galactose biosynthesis pathway > L-galactono-1,4-lactone dehydrogenase (GLDH) (1)
